A KEGG organism pathway
Organism: Hirundo rustica (Barn swallow) (Eukaryotes > Animals > Birds > Passeriformes)
Genes are placed on KEGG's reference pathway by orthology. The organism may not use every step.

Reactions
  1D-myo-Inositol 3-phosphate => myo-Inositol. 1D-myo-Inositol 3-phosphate + H2O <=> myo-Inositol + Orthophosphate (R01187, EC 3.1.3.25). Catalysed by myo-inositol-1(or 4)-monophosphatase: IMPA2 (120756976), IMPA1 (120757708).
  1-Phosphatidyl-D-myo-inositol => 1,2-Diacyl-sn-glycerol + Inositol 1-phosphate. 1-Phosphatidyl-D-myo-inositol + H2O <=> Inositol 1-phosphate + 1,2-Diacyl-sn-glycerol (R03332, EC 3.1.4.11). Catalysed by phosphatidylinositol phospholipase C, gamma-1: 120750365, PLCG1 (120760230); phosphatidylinositol phospholipase C, delta: PLCD4 (120755224), PLCD1 (120760402), PLCD3 (120763583); phosphatidylinositol phospholipase C, beta: PLCB3 (120747796), 120751182, PLCB2 (120753689); phosphatidylinositol phospholipase C, gamma-2: PLCG2 (120757825); phosphatidylinositol phospholipase C, epsilon: PLCE1 (120755579); phosphatidylinositol phospholipase C, zeta: PLCZ1 (120752017).
  Inositol 1-phosphate => myo-Inositol. Inositol 1-phosphate + H2O <=> myo-Inositol + Orthophosphate (R01185, EC 3.1.3.25). Catalysed by myo-inositol-1(or 4)-monophosphatase: IMPA2, IMPA1.
  1,2-Diacyl-sn-glycerol => Phosphatidate. ATP + 1,2-Diacyl-sn-glycerol <=> ADP + Phosphatidate (R02240, EC 2.7.1.107). Catalysed by diacylglycerol kinase (ATP): DGKH (120749248), DGKI (120752125), DGKZ (120753630), DGKD (120756936), 120757287, DGKB (120758427), DGKE (120760869), DGKK (120762168), DGKQ (120765822).
  Phosphatidate => CDP-diacylglycerol. CTP + Phosphatidate <=> Diphosphate + CDP-diacylglycerol (R01799, EC 2.7.7.41). Catalysed by phosphatidate cytidylyltransferase: CDS1 (120753454), CDS2 (120764033).
  1-Phosphatidyl-D-myo-inositol => 1-Phosphatidyl-1D-myo-inositol 4-phosphate. ATP + 1-Phosphatidyl-D-myo-inositol <=> ADP + 1-Phosphatidyl-1D-myo-inositol 4-phosphate (R03361, EC 2.7.1.67). Catalysed by phosphatidylinositol 4-kinase A: PI4KA (120760692); phosphatidylinositol 4-kinase type 2: PI4K2B (120752991), PI4K2A (120756135).
  1-Phosphatidyl-1D-myo-inositol 4-phosphate => 1-Phosphatidyl-D-myo-inositol 4,5-bisphosphate. ATP + 1-Phosphatidyl-1D-myo-inositol 4-phosphate <=> ADP + 1-Phosphatidyl-D-myo-inositol 4,5-bisphosphate (R03469, EC 2.7.1.68). Catalysed by 1-phosphatidylinositol-4-phosphate 5-kinase: PIP5K1A (120748162), PIP5K1C (120763506), PIP5K1B (120765128).
  1-Phosphatidyl-D-myo-inositol 4,5-bisphosphate => D-myo-Inositol 1,4,5-trisphosphate + 1,2-Diacyl-sn-glycerol. 1-Phosphatidyl-D-myo-inositol 4,5-bisphosphate + H2O <=> D-myo-Inositol 1,4,5-trisphosphate + 1,2-Diacyl-sn-glycerol (R03435, EC 3.1.4.11). Catalysed by phosphatidylinositol phospholipase C, gamma-1: 120750365, PLCG1; phosphatidylinositol phospholipase C, delta: PLCD4, PLCD1, PLCD3; phosphatidylinositol phospholipase C, beta: PLCB3, 120751182, PLCB2; phosphatidylinositol phospholipase C, gamma-2: PLCG2; phosphatidylinositol phospholipase C, epsilon: PLCE1; phosphatidylinositol phospholipase C, zeta: PLCZ1.
  D-myo-Inositol 1,4,5-trisphosphate => 1D-myo-Inositol 1,4-bisphosphate. D-myo-Inositol 1,4,5-trisphosphate + H2O <=> 1D-myo-Inositol 1,4-bisphosphate + Orthophosphate (R03394, EC 3.1.3.56). Catalysed by inositol polyphosphate 5-phosphatase INPP5A: INPP5A (120755763).
  1D-myo-Inositol 1,4-bisphosphate => myo-Inositol 4-phosphate. 1D-myo-Inositol 1,3,4-trisphosphate + H2O <=> D-myo-Inositol 3,4-bisphosphate + Orthophosphate (R03427, EC 3.1.3.57). Catalysed by inositol polyphosphate 1-phosphatase: INPP1 (120764438).
  myo-Inositol 4-phosphate => myo-Inositol. myo-Inositol 4-phosphate + H2O <=> myo-Inositol + Orthophosphate (R01186, EC 3.1.3.25). Catalysed by myo-inositol-1(or 4)-monophosphatase: IMPA2, IMPA1.
  D-myo-Inositol 1,4,5-trisphosphate => 1D-myo-Inositol 1,3,4,5-tetrakisphosphate. ATP + D-myo-Inositol 1,4,5-trisphosphate <=> ADP + 1D-myo-Inositol 1,3,4,5-tetrakisphosphate (R03433, EC 2.7.1.127). Catalysed by 1D-myo-inositol-triphosphate 3-kinase: ITPKB (120750428), ITPKA (120754507).
  1D-myo-Inositol 1,3,4,5-tetrakisphosphate => 1D-myo-Inositol 1,3,4-trisphosphate. 1D-myo-Inositol 1,3,4,5-tetrakisphosphate + H2O <=> 1D-myo-Inositol 1,3,4-trisphosphate + Orthophosphate (R03430, EC 3.1.3.56). Catalysed by inositol polyphosphate 5-phosphatase INPP5A: INPP5A.
  1D-myo-Inositol 1,3,4-trisphosphate => D-myo-Inositol 3,4-bisphosphate. 1D-myo-Inositol 1,4-bisphosphate + H2O <=> myo-Inositol 4-phosphate + Orthophosphate (R03393, EC 3.1.3.57). Catalysed by inositol polyphosphate 1-phosphatase: INPP1.
  1D-myo-Inositol 1,3,4-trisphosphate => 1D-myo-Inositol 1,3,4,6-tetrakisphosphate. ATP + 1D-myo-Inositol 1,3,4-trisphosphate <=> ADP + 1D-myo-Inositol 1,3,4,6-tetrakisphosphate (R03429, EC 2.7.1.159). Catalysed by inositol-1,3,4-trisphosphate 5/6-kinase / inositol-tetrakisphosphate 1-kinase: ITPK1 (120753993).
  1D-myo-Inositol 1,3,4,6-tetrakisphosphate => 1D-myo-Inositol 1,3,4,5,6-pentakisphosphate. ATP + 1D-myo-Inositol 1,3,4,6-tetrakisphosphate <=> ADP + 1D-myo-Inositol 1,3,4,5,6-pentakisphosphate (R03478, EC 2.7.1.140). Catalysed by inositol-polyphosphate multikinase: IPMK (120755685).
  1D-myo-Inositol 1,3,4,5,6-pentakisphosphate => Phytic acid. Phytic acid + ADP <=> 1D-myo-Inositol 1,3,4,5,6-pentakisphosphate + ATP (R05202, EC 2.7.1.158). Catalysed by inositol-pentakisphosphate 2-kinase: IPPK (120758157).
  Phytic acid => 1-Diphosinositol pentakisphosphate. ATP + Phytic acid <=> ADP + 1-Diphosinositol pentakisphosphate (R05799, EC 2.7.4.24). Catalysed by inositol-hexakisphosphate/diphosphoinositol-pentakisphosphate 1-kinase: PPIP5K1 (120758529), PPIP5K2 (120765910).
  1-Diphosinositol pentakisphosphate => 1D-myo-Inositol 1,5-bis(diphosphate) 2,3,4,6-tetrakisphosphate. ATP + 1-Diphosinositol pentakisphosphate <=> ADP + 1D-myo-Inositol 1,5-bis(diphosphate) 2,3,4,6-tetrakisphosphate (R10548, EC 2.7.4.21). Catalysed by inositol-hexakisphosphate 5-kinase: IP6K2 (120758236), IP6K1 (120758472), IP6K3 (120762896).
  Phytic acid => 5-PP-InsP5. ATP + Phytic acid <=> ADP + 5-PP-InsP5 (R09087, EC 2.7.4.21). Catalysed by inositol-hexakisphosphate 5-kinase: IP6K2, IP6K1, IP6K3.
  5-PP-InsP5 => 1D-myo-Inositol 1,5-bis(diphosphate) 2,3,4,6-tetrakisphosphate. ATP + 5-PP-InsP5 <=> ADP + 1D-myo-Inositol 1,5-bis(diphosphate) 2,3,4,6-tetrakisphosphate (R08964, EC 2.7.4.24). Catalysed by inositol-hexakisphosphate/diphosphoinositol-pentakisphosphate 1-kinase: PPIP5K1, PPIP5K2.
  1D-myo-Inositol 1,3,4-trisphosphate => D-myo-Inositol 1,3-bisphosphate. 1D-myo-Inositol 1,3,4-trisphosphate + H2O <=> D-myo-Inositol 1,3-bisphosphate + Orthophosphate (R10950, EC 3.1.3.66). Catalysed by inositol polyphosphate-4-phosphatase: INPP4A (120749331), INPP4B (120752611).
  D-myo-Inositol 1,3-bisphosphate => Inositol 1-phosphate. D-myo-Inositol 1,3-bisphosphate + H2O <=> Inositol 1-phosphate + Orthophosphate (R03330, EC 3.1.3.64). Catalysed by myotubularin: MTM1 (120761979), 131378467.
  1D-myo-Inositol 1,3,4,5-tetrakisphosphate => 1D-myo-Inositol 1,3,4,5,6-pentakisphosphate. ATP + 1D-myo-Inositol 1,3,4,5-tetrakisphosphate <=> ADP + 1D-myo-Inositol 1,3,4,5,6-pentakisphosphate (R10953, EC 2.7.1.151). Catalysed by inositol-polyphosphate multikinase: IPMK.
  D-myo-Inositol 1,4,5-trisphosphate => 1D-myo-Inositol 1,4,5,6-tetrakisphosphate. ATP + D-myo-Inositol 1,4,5-trisphosphate <=> ADP + 1D-myo-Inositol 1,4,5,6-tetrakisphosphate (R05800, EC 2.7.1.151). Catalysed by inositol-polyphosphate multikinase: IPMK.
  1D-myo-Inositol 1,4,5,6-tetrakisphosphate => 1D-myo-Inositol 1,3,4,5,6-pentakisphosphate. ATP + 1D-myo-Inositol 1,4,5,6-tetrakisphosphate <=> ADP + 1D-myo-Inositol 1,3,4,5,6-pentakisphosphate (R05801, EC 2.7.1.151). Catalysed by inositol-polyphosphate multikinase: IPMK.
  1-Phosphatidyl-D-myo-inositol 4,5-bisphosphate => 1-Phosphatidyl-1D-myo-inositol 4-phosphate. 1-Phosphatidyl-D-myo-inositol 4,5-bisphosphate + H2O <=> 1-Phosphatidyl-1D-myo-inositol 4-phosphate + Orthophosphate (R04404, EC 3.1.3.36). Catalysed by inositol polyphosphate 5-phosphatase INPP5B/F: OCRL (120762066), INPP5B (120763162); inositol polyphosphate 5-phosphatase INPP5E: INPP5E (120761679); synaptojanin: SYNJ2 (120750301), SYNJ1 (120765130).
  1-Phosphatidyl-1D-myo-inositol 4-phosphate => 1-Phosphatidyl-1D-myo-inositol 3,4-bisphosphate. ATP + 1-Phosphatidyl-1D-myo-inositol 4-phosphate <=> ADP + 1-Phosphatidyl-1D-myo-inositol 3,4-bisphosphate (R05795, EC 2.7.1.154). Catalysed by phosphatidylinositol-4-phosphate 3-kinase: PIK3C2G (120752240), PIK3C2A (120753604), PIK3C2B (120762847); phosphoinositide-3-kinase regulatory subunit alpha/beta/delta: PIK3R3 (120756367), PIK3R2 (120763569), PIK3R1 (120765192).
  1-Phosphatidyl-1D-myo-inositol 3,4-bisphosphate => 1-Phosphatidyl-1D-myo-inositol 3-phosphate. D-myo-Inositol 3,4-bisphosphate + H2O <=> 1D-myo-Inositol 3-phosphate + Orthophosphate (R04372, EC 3.1.3.66). Catalysed by inositol polyphosphate-4-phosphatase: INPP4A, INPP4B.
  1-Phosphatidyl-1D-myo-inositol 3-phosphate => 1-Phosphatidyl-D-myo-inositol. 1-Phosphatidyl-1D-myo-inositol 3-phosphate + H2O <=> 1-Phosphatidyl-D-myo-inositol + Orthophosphate (R03363, EC 3.1.3.64, 3.1.3.67). Catalysed by myotubularin: MTM1, 131378467; phosphatidylinositol-3,4,5-trisphosphate 3-phosphatase and dual-specificity protein phosphatase PTEN: PTEN (120755649).
  1-Phosphatidyl-D-myo-inositol => 1-Phosphatidyl-1D-myo-inositol 3-phosphate. ATP + 1-Phosphatidyl-D-myo-inositol <=> ADP + 1-Phosphatidyl-1D-myo-inositol 3-phosphate (R03362, EC 2.7.1.137, 2.7.1.154). Catalysed by phosphatidylinositol 3-kinase: PIK3C3 (120765437); phosphatidylinositol-4-phosphate 3-kinase: PIK3C2G, PIK3C2A, PIK3C2B; phosphoinositide-3-kinase regulatory subunit alpha/beta/delta: PIK3R3, PIK3R2, PIK3R1.
  1-Phosphatidyl-1D-myo-inositol 3-phosphate => 1-Phosphatidyl-1D-myo-inositol 3,5-bisphosphate. ATP + 1-Phosphatidyl-1D-myo-inositol 3-phosphate <=> ADP + 1-Phosphatidyl-1D-myo-inositol 3,5-bisphosphate (R05802, EC 2.7.1.150). Catalysed by 1-phosphatidylinositol-3-phosphate 5-kinase: PIKFYVE (120755019).
  1-Phosphatidyl-1D-myo-inositol 3,5-bisphosphate => 1-Phosphatidyl-1D-myo-inositol 5-phosphate. 1-Phosphatidyl-1D-myo-inositol 3,5-bisphosphate + H2O <=> 1-Phosphatidyl-1D-myo-inositol 5-phosphate + Orthophosphate (R10928, EC 3.1.3.95). Catalysed by myotubularin: MTM1, 131378467; myotubularin-related protein 1/2: MTMR2 (120748404), MTMR1 (120762012); myotubularin-related protein 3/4: MTMR3 (120760405), MTMR4 (120761221); myotubularin-related protein 6/7/8: MTMR6 (120748443), MTMR7 (120753164), MTMR8 (120762057); myotubularin-related protein 14: MTMR14 (120758335).
  1-Phosphatidyl-1D-myo-inositol 5-phosphate => 1-Phosphatidyl-D-myo-inositol 4,5-bisphosphate. ATP + 1-Phosphatidyl-1D-myo-inositol 5-phosphate <=> ADP + 1-Phosphatidyl-D-myo-inositol 4,5-bisphosphate (R05803, EC 2.7.1.149). Catalysed by 1-phosphatidylinositol-5-phosphate 4-kinase: PIP4K2A (120753641), PIP4K2B (120763864).
  1-Phosphatidyl-D-myo-inositol 4,5-bisphosphate => Phosphatidylinositol-3,4,5-trisphosphate. ATP + 1-Phosphatidyl-D-myo-inositol 4,5-bisphosphate <=> ADP + Phosphatidylinositol-3,4,5-trisphosphate (R04545, EC 2.7.1.153). Catalysed by phosphatidylinositol-4,5-bisphosphate 3-kinase catalytic subunit alpha/beta/delta: PIK3CA (120756929), PIK3CB (120757477), PIK3CD (120762378); phosphoinositide-3-kinase regulatory subunit alpha/beta/delta: PIK3R3, PIK3R2, PIK3R1.
  Phosphatidylinositol-3,4,5-trisphosphate => 1-Phosphatidyl-D-myo-inositol 4,5-bisphosphate. Phosphatidylinositol-3,4,5-trisphosphate + H2O <=> 1-Phosphatidyl-D-myo-inositol 4,5-bisphosphate + Orthophosphate (R04513, EC 3.1.3.67). Catalysed by phosphatidylinositol-3,4,5-trisphosphate 3-phosphatase and dual-specificity protein phosphatase PTEN: PTEN.
  1-Phosphatidyl-D-myo-inositol 4,5-bisphosphate => 1-Phosphatidyl-1D-myo-inositol 5-phosphate. 1-Phosphatidyl-D-myo-inositol 4,5-bisphosphate + H2O <=> 1-Phosphatidyl-1D-myo-inositol 5-phosphate + Orthophosphate (R08981, EC 3.1.3.78). Catalysed by phosphatidylinositol-4,5-bisphosphate 4-phosphatase: PIP4P1 (120748026), PIP4P2 (120760124).
  Phosphatidylinositol-3,4,5-trisphosphate => 1-Phosphatidyl-1D-myo-inositol 3,4-bisphosphate. Phosphatidylinositol-3,4,5-trisphosphate + H2O <=> 1-Phosphatidyl-1D-myo-inositol 3,4-bisphosphate + Orthophosphate (R09827, EC 3.1.3.36, 3.1.3.86). Catalysed by inositol polyphosphate 5-phosphatase INPP5B/F: OCRL, INPP5B; phosphatidylinositol-3,4,5-trisphosphate 5-phosphatase 1: INPP5D (120757344); phosphatidylinositol-3,4,5-trisphosphate 5-phosphatase 2: INPPL1 (120747856); inositol polyphosphate 5-phosphatase INPP5E: INPP5E; synaptojanin: SYNJ2, SYNJ1.
  1-Phosphatidyl-1D-myo-inositol 3,4-bisphosphate => 1-Phosphatidyl-1D-myo-inositol 4-phosphate. 1-Phosphatidyl-1D-myo-inositol 3,4-bisphosphate + H2O <=> 1-Phosphatidyl-1D-myo-inositol 4-phosphate + Orthophosphate (R06875, EC 3.1.3.64). Catalysed by myotubularin: MTM1, 131378467.
  1-Phosphatidyl-1D-myo-inositol 4-phosphate => 1,2-Diacyl-sn-glycerol + 1D-myo-Inositol 1,4-bisphosphate. 1-Phosphatidyl-1D-myo-inositol 4-phosphate + H2O <=> 1D-myo-Inositol 1,4-bisphosphate + 1,2-Diacyl-sn-glycerol (R10952, EC 3.1.4.11). Catalysed by phosphatidylinositol phospholipase C, gamma-1: 120750365, PLCG1; phosphatidylinositol phospholipase C, delta: PLCD4, PLCD1, PLCD3; phosphatidylinositol phospholipase C, beta: PLCB3, 120751182, PLCB2; phosphatidylinositol phospholipase C, gamma-2: PLCG2; phosphatidylinositol phospholipase C, epsilon: PLCE1; phosphatidylinositol phospholipase C, zeta: PLCZ1.
  1-Phosphatidyl-1D-myo-inositol 4-phosphate => 1-Phosphatidyl-D-myo-inositol. 1-Phosphatidyl-1D-myo-inositol 4-phosphate + H2O <=> 1-Phosphatidyl-D-myo-inositol + Orthophosphate (R11680, EC 3.1.3.-). Catalysed by phosphatidylinositol 4-phosphatase: SACM1L (120753166); phosphatidylinositol 4-phosphatase: INPP5F (120755857).
  1-Phosphatidyl-D-myo-inositol => 1-Phosphatidyl-1D-myo-inositol 5-phosphate. ATP + 1-Phosphatidyl-D-myo-inositol <=> ADP + 1-Phosphatidyl-1D-myo-inositol 5-phosphate (R10951, EC 2.7.1.150). Catalysed by 1-phosphatidylinositol-3-phosphate 5-kinase: PIKFYVE.

Other genes on the map
  CALM2 (120751213): calmodulin-2 [K02183]
  120752036: calmodulin, striated muscle-like [K02183]
  CALM1 (120753594): calmodulin-1 [K02183]
  PRKCA (120760797): protein kinase C alpha type isoform X1 [K02677; EC 2.7.11.13]
  ITPR1 (120758348): inositol 1,4,5-trisphosphate receptor type 1 [K04958]
  ITPR2 (120751508): inositol 1,4,5-triphosphate receptor type 2 [K04959]
  ITPR3 (120762731): inositol 1,4,5-triphosphate receptor type 3 [K04960]
  BPNT2 (120753843): Golgi-resident PAP phosphatase [K15759; EC 3.1.3.7]
  PRKCB (120759616): protein kinase C beta type isoform X1 [K19662; EC 2.7.11.13]

The pathway described above: Phosphatidylinositol signaling system - Hirundo rustica (Barn swallow)
KEGG pathway hrt04070
Class: Environmental Information Processing > Signal transduction
